Organism: Homo sapiens

Components:
- PNMA6A (Paraneoplastic antigen-like protein 6A, UniProt P0CW24)
- ZCCHC12 (Zinc finger CCHC domain-containing protein 12, UniProt Q6PEW1)
- ZSCAN2 (Zinc finger and SCAN domain-containing protein 2, UniProt Q7Z7L9)
- PNMA8A (Paraneoplastic antigen-like protein 8A, UniProt Q86V59)
- PNMA1 (Paraneoplastic antigen Ma1, UniProt Q8ND90)
- MOAP1 (Modulator of apoptosis 1, UniProt Q96BY2)

hu.MAP: huMAP3_13694.1
Evidence: machine learning method evidence used in automatic assertion (ECO:0008004)

Complex: Predicted complex MOAP1-PNMA1-PNMA6A-PNMA8A and others
Complex Portal accession: CPX-22317